Pathway: Monobactam biosynthesis - Fusarium poae
KEGG pathway fpoa00261
Organism: Fusarium poae (Eukaryotes > Fungi > Ascomycetes > Sordariomycetes)
Genes are placed on KEGG's reference pathway by orthology. The organism may not use every step.
Class: Metabolism > Biosynthesis of other secondary metabolites

Monobactams are beta-lactam antibiotics containing a monocyclic beta-lactam nucleus, which is structurally different from penicillin and cephalosporin core structures with another fused ring. This diagram shows biosynthesis of nocardicin A, a naturally occurring monobactam, via the pentapeptide formed by condensation of L-4-hydroxyphenylglycine (L-pHPG), L-arginine and L-serine. Other naturally occurring monobactams are also shown but the biosynthetic pathway is not yet fully characterized. Sulfazecin and other 3-aminomonobactamic acid derivatives are derived from serine or threonine, and tabtoxinine-beta-lactam is a phytotoxin. Aztreonam, a synthetic monobactam originally isolated as SQ 26,180 from Chromobacterium violaceum, is the first clinically used monobactam.

Reactions:
* L-Aspartate => 4-Phospho-L-aspartate. ATP + L-Aspartate <=> ADP + 4-Phospho-L-aspartate (R00480, EC 2.7.2.4). Catalysed by aspartate kinase: FPOAC1_011215.
* Sulfate => Adenylyl sulfate. ATP + Sulfate <=> Diphosphate + Adenylyl sulfate (R00529, EC 2.7.7.4). Catalysed by sulfate adenylyltransferase: MET3 (FPOAC1_005028).
* Pyruvate + L-Aspartate 4-semialdehyde => (2S,4S)-4-Hydroxy-2,3,4,5-tetrahydrodipicolinate. L-Aspartate 4-semialdehyde + Pyruvate <=> (2S,4S)-4-Hydroxy-2,3,4,5-tetrahydrodipicolinate + H2O (R10147, EC 4.3.3.7). Catalysed by 4-hydroxy-tetrahydrodipicolinate synthase: FPOAC1_005510.

Other genes on the map:
* FPOAC1_004607: hypothetical protein [K00133; EC 1.2.1.11]
